Pathway: Protein export - Tenacibaculum singaporense
KEGG pathway tsig03060
Organism: Tenacibaculum singaporense (Prokaryotes > Bacteria > Bacteroidota > Tenacibaculum)
Projected from a reference pathway through KEGG orthologs, so not all of it need apply to this organism.
Class: Genetic Information Processing > Folding, sorting and degradation

[Genes]
  secY (D6T69_13815): preprotein translocase subunit SecY [K03076]
  secE (D6T69_06420): preprotein translocase subunit SecE [K03073]
  secG (D6T69_15310): preprotein translocase subunit SecG [K03075]
  D6T69_05460: protein translocase subunit SecDF [K12257]
  yajC (D6T69_12855): preprotein translocase subunit YajC [K03210]
  yidC (D6T69_08990): membrane protein insertase YidC [K03217]
  secA (D6T69_12100): preprotein translocase subunit SecA [K03070; EC 7.4.2.8]
  D6T69_10530: signal recognition particle protein [K03106; EC 3.6.5.4]
  ftsY (D6T69_13060): signal recognition particle-docking protein FtsY [K03110]
  D6T69_01240: twin-arginine translocase TatA/TatE family subunit [K03116]
  D6T69_02615: twin-arginine translocase TatA/TatE family subunit [K03116]
  tatC (D6T69_09495): twin-arginine translocase subunit TatC [K03118]
  lepB (D6T69_11730): signal peptidase I [K03100; EC 3.4.21.89]
  D6T69_00835: lipoprotein signal peptidase [K03101; EC 3.4.23.36]
